Glutamate metabolism in Nocardia terpenica IFM 0406
Subsystem of EMBL GEMs Nocardia terpenica IFM 0406, a genome-scale metabolic model of Nocardia terpenica IFM 0406. It holds 5 reactions and 6 genes.
The model file names no subsystems; reactions are grouped by the subsystem or pathway that their identifiers have in BiGG, VMH, KEGG or MetaCyc, so a group may be only a fragment of its pathway.

1. Glutaminase, EC 6.3.5.5
   L-Glutamine + H2O -> L-Glutamate + Ammonium  (cytosol)
   Genes: WP_082871560.1

2. Glutamate Decarboxylase, EC 4.1.1.15
   L-Glutamate + H+ -> 4-Aminobutanoate + CO2  (cytosol)
   Genes: WP_082870802.1

3. Glutamate dehydrogenase  NAD, EC 1.4.1.4
   L-Glutamate + H2O + NAD+ -> 2-Oxoglutarate + H+ + NADH + Ammonium  (cytosol)
   Genes: WP_067583572.1

4. Glutamate synthase (NADPH), EC 1.4.1.13
   2-Oxoglutarate + L-Glutamine + H+ + NADPH -> 2 L-Glutamate + NADP+  (cytosol)
   Genes: WP_067579621.1 and WP_067579623.1

5. Glutaminase, EC 6.3.5.5
   L-Glutamine + H2O -> L-Glutamate + Ammonium  (periplasm)
   Genes: WP_082871527.1

Genes: WP_082870802.1, WP_067583572.1, WP_082871560.1, WP_082871527.1, WP_067579621.1, WP_067579623.1